# Cell wall organisation > hemicellulose > xylan > biosynthesis > xylosyltransferase activities > xylan beta-1,2-xylosyltransferase

Organism: Saccharum spontaneum
Source: MapMan bin assignment (PLAZA 5.0)

Genes assigned to this bin (6):
- Sspon.03G0019020-2C
- Sspon.03G0019020-3D
- Sspon.04G0020600-1A
- Sspon.04G0020600-2B
- Sspon.04G0020600-3C
- Sspon.08G0021010-1B

Identifier: 21.2.2.1.3.4
Parent bin: Cell wall organisation > hemicellulose > xylan > biosynthesis > xylosyltransferase activities
